Organism: Punica granatum
Source: MapMan bin assignment (PLAZA 5.0)

Genes assigned to this bin (1):
- PGR044G0538

MapMan bin: RNA biosynthesis > RNA polymerase III-dependent transcription > TFIIIe transcription factor complex > component RPC34
Identifier: 15.4.5.2
Parent bin: RNA biosynthesis > RNA polymerase III-dependent transcription > TFIIIe transcription factor complex
